DTTP biosynthesis in Fusarium mexicanum

Class: Pyrimidine metabolism. Proteins placed by automatic annotation (unreviewed entries).

Member: thymidylate synthase (EC 2.1.1.45). Genes: FMEXI_9251 (A0A8H5IL64)
  dUMP + (6R)-5,10-methylene-5,6,7,8-tetrahydrofolate = 7,8-dihydrofolate + dTMP [RHEA:12104]
